Clusters of the STRING functional association network
Organism: Clostridium ljungdahlii DSM 13528

Two-component regulatory system, and Signal transduction histidine kinase, dimerisation/phosphoacceptor domain: ADK13525.1, ADK13526.1, ADK13560.1, ADK13843.1, ADK13848.1, ADK13850.1, ADK13951.1, vanS, vanR, ADK14610.1, ADK14611.1, ADK14644.1, ADK14645.1, ADK14794.1, ADK14795.1, ADK15025.1, ADK15026.1, ADK15038.1, ADK15258.1, ADK15567.1, ADK15568.1, ADK15969.1, ADK16061.1, ADK16062.1, ADK16111.1, ADK16112.1, ADK16342.1, ADK16343.1, ADK16893.1, ADK16894.1
Two-component regulatory system, and Signal transduction histidine kinase, dimerisation/phosphoacceptor domain: ADK13525.1, ADK13526.1, ADK13560.1, ADK13843.1, ADK13848.1, ADK13850.1, ADK13951.1, ADK14610.1, ADK14611.1, ADK14644.1, ADK14645.1, ADK14794.1, ADK14795.1, ADK15025.1, ADK15026.1, ADK15038.1, ADK16111.1, ADK16112.1
Two-component regulatory system: ADK13525.1, ADK13526.1, ADK14644.1, ADK14645.1, ADK14794.1, ADK14795.1
OmpR/PhoB-type DNA-binding domain, and Signal transduction histidine kinase, dimerisation/phosphoacceptor domain: ADK13951.1, ADK14610.1, ADK14611.1, ADK15025.1, ADK15026.1, ADK15038.1, ADK16111.1, ADK16112.1
Vancomycin resistance, and Two-component regulatory system: vanS, vanR, ADK15567.1, ADK15568.1, ADK16342.1, ADK16343.1
Peptide deformylase, and Ferric-uptake regulator: def3, def4, ADK14848.1, def5, ADK16060.1, ADK16596.1
Mixed, incl. MacB, ATP-binding domain, and HD domain: ADK13202.1, ADK13203.1, ADK13204.1, ADK13205.1, ADK13206.1, ADK13836.1, ADK13837.1, ADK13838.1, ADK13839.1, ADK13852.1, ADK13853.1, ADK16742.1
Mixed, incl. HD domain, and MacB, ATP-binding domain: ADK13202.1, ADK13203.1, ADK13204.1, ADK13205.1, ADK13206.1
Mixed, incl. ABC transporter permease protein, BceB-type, and MacB, ATP-binding domain: ADK14485.1, ADK14486.1, ADK14492.1, ADK14493.1, ADK14507.1, ADK14508.1, ADK14510.1, ADK14511.1, ADK15056.1, ADK15633.1, ADK15634.1, ADK15635.1, ADK15636.1, ADK16063.1, ADK16064.1, ADK16887.1, ADK16888.1, ADK16889.1, ADK16890.1, ADK17021.1, ADK17022.1, ADK17023.1, ADK17024.1
Mixed, incl. ABC transporter permease protein, BceB-type, and MacB, ATP-binding domain: ADK14485.1, ADK14486.1, ADK14492.1, ADK14493.1, ADK14507.1, ADK14508.1, ADK14510.1, ADK14511.1, ADK15056.1, ADK15633.1, ADK15634.1, ADK15635.1, ADK15636.1, ADK16063.1, ADK16064.1
Mixed, incl. ABC transporter permease protein, BceB-type, and MacB, ATP-binding domain: ADK14507.1, ADK14508.1, ADK14510.1, ADK14511.1, ADK15056.1, ADK16063.1, ADK16064.1
Mixed, incl. ABC-2 family transporter protein, and Quorum sensing: ADK13181.1, ADK13182.1, ADK13183.1, ADK13184.1, ADK13185.1, ADK13186.1, ADK13723.1, ADK13724.1, ADK13725.1, ADK13842.1, ADK13844.1, ADK13845.1, ADK13846.1, ADK13847.1, ADK13982.1, ADK13983.1, ADK13984.1, ADK13985.1, ADK13986.1, ADK14445.1, ADK14446.1, ADK14447.1, ADK14448.1, ADK14449.1, ADK15350.1, ADK15351.1, ADK15352.1, ADK15353.1, ADK15354.1, ADK15625.1, ADK15630.1, ADK15771.1, ADK15772.1, ADK15773.1, ADK15774.1, ADK15775.1, ADK15776.1, ADK15777.1, ADK15778.1, ADK16560.1, ADK16767.1, ADK16768.1, ADK16769.1
Mixed, incl. ABC-2 family transporter protein, and Gallidermin ABC transporter, ATP-binding subunit: ADK13181.1, ADK13182.1, ADK13183.1, ADK13184.1, ADK13185.1, ADK13186.1, ADK13723.1, ADK13724.1, ADK13725.1, ADK13982.1, ADK13983.1, ADK13984.1, ADK13985.1, ADK13986.1, ADK14445.1, ADK14446.1, ADK14447.1, ADK14448.1, ADK14449.1, ADK15350.1, ADK15351.1, ADK15352.1, ADK15353.1, ADK15354.1, ADK15625.1, ADK15630.1, ADK16560.1, ADK16767.1, ADK16768.1, ADK16769.1
Quorum sensing, and ABC-2 family transporter protein: ADK13982.1, ADK13983.1, ADK13984.1, ADK13985.1, ADK13986.1, ADK14445.1, ADK14446.1, ADK14447.1, ADK14448.1, ADK14449.1, ADK15350.1, ADK15351.1, ADK15352.1, ADK15353.1, ADK15354.1, ADK15625.1, ADK15630.1, ADK16560.1, ADK16767.1, ADK16768.1, ADK16769.1
Mixed, incl. Gallidermin ABC transporter, ATP-binding subunit, and Lantibiotic ABC transporter permease subunit, SpaE/MutE: ADK13982.1, ADK13983.1, ADK13984.1, ADK15350.1, ADK15351.1, ADK15352.1, ADK15353.1, ADK15354.1, ADK16767.1, ADK16768.1, ADK16769.1
Gallidermin ABC transporter, ATP-binding subunit, and Lantibiotic ABC transporter permease subunit, SpaE/MutE: ADK13982.1, ADK13983.1, ADK13984.1, ADK16767.1, ADK16768.1, ADK16769.1
Mixed, incl. Gallidermin ABC transporter, ATP-binding subunit, and Lantibiotic ABC transporter permease subunit, SpaE/MutE: ADK15350.1, ADK15351.1, ADK15352.1, ADK15353.1, ADK15354.1
Mixed, incl. Mismatch repair, and SOS response: dnaA, dnaN, ADK13117.1, recF, ADK13119.1, gyrB1, gyrA1, dnaX, ADK13231.1, uvrB, uvrA1, uvrC, dnaE, ADK13857.1, dnaG, rpoD, gyrB2, gyrA2, ssb1, topA1, recA, ADK14499.1, ADK14524.1, uvrA2, ADK14717.1, ADK14976.1, sbcD, sbcCD, lexA, dinB, ADK15180.1, hfq, miaA, mutL1, mutS1, miaB, ADK15186.1, ADK15255.1, topA2, topA3, recQ, ADK16065.1, ADK16066.1, polC, polA, ADK16664.1, ADK16682.1, ligA, pcrA, ADK16859.1, ADK17272.1, ssb3
Mismatch repair, and SOS response: dnaA, dnaN, ADK13117.1, recF, ADK13119.1, gyrB1, gyrA1, dnaX, ADK13231.1, uvrB, uvrA1, uvrC, dnaE, ADK13857.1, dnaG, rpoD, gyrB2, gyrA2, ssb1, topA1, recA, ADK14499.1, ADK14524.1, uvrA2, ADK14717.1, ADK14976.1, sbcD, sbcCD, lexA, dinB, ADK15255.1, topA2, topA3, recQ, ADK16065.1, ADK16066.1, polC, polA, ADK16664.1, ADK16682.1, ligA, pcrA, ADK16859.1, ADK17272.1, ssb3
Mixed, incl. ABC-2 family transporter protein, and ABC-2 family transporter protein: ADK14445.1, ADK14446.1, ADK14447.1, ADK14448.1, ADK14449.1, ADK16560.1
DNA replication, and SOS response: dnaA, dnaN, ADK13117.1, recF, ADK13119.1, gyrB1, gyrA1, dnaX, ADK13231.1, uvrB, uvrA1, uvrC, dnaE, ADK13857.1, dnaG, rpoD, gyrB2, gyrA2, ssb1, topA1, recA, ADK14524.1, uvrA2, ADK14976.1, sbcD, sbcCD, lexA, dinB, topA2, topA3, recQ, polC, polA, ADK16664.1, ADK16682.1, ligA, pcrA, ADK17272.1, ssb3
ABC-2 family transporter protein, and ABC transporter-like, conserved site: ADK13181.1, ADK13182.1, ADK13183.1, ADK13723.1, ADK13724.1, ADK13725.1
DNA replication, and SOS response: dnaX, ADK13231.1, uvrB, uvrA1, uvrC, dnaE, ADK13857.1, dnaG, rpoD, ssb1, topA1, recA, ADK14524.1, uvrA2, ADK14976.1, sbcD, sbcCD, lexA, dinB, topA2, topA3, recQ, polC, polA, ADK16664.1, ADK16682.1, ligA, pcrA, ADK17272.1, ssb3
SOS response, and DNA topoisomerase 3-like, TOPRIM domain: uvrB, uvrA1, uvrC, recA, ADK14524.1, uvrA2, sbcD, sbcCD, lexA, dinB, topA2, topA3, recQ, polA, ligA, pcrA
Mixed, incl. MacB, ATP-binding domain, and FtsX-like permease family: ADK13842.1, ADK13844.1, ADK13845.1, ADK13846.1, ADK13847.1, ADK15771.1, ADK15772.1, ADK15773.1, ADK15774.1, ADK15775.1, ADK15776.1, ADK15777.1, ADK15778.1
Mixed, incl. MacB-like periplasmic core domain, and ABC transporter, lipoprotein release, LolD-like: ADK15774.1, ADK15775.1, ADK15776.1, ADK15777.1, ADK15778.1
Mixed, incl. MacB, ATP-binding domain, and FtsX-like permease family: ADK13842.1, ADK13844.1, ADK13845.1, ADK13846.1, ADK13847.1
Mixed, incl. Carotenoid metabolic process, and Membrane transport protein: ADK14244.1, ADK14245.1, ADK14246.1, ADK14247.1, ADK14248.1, hisK, ADK14250.1
Mixed, incl. Rad50/SbcC-type AAA domain, and DNA topoisomerase 3-like, TOPRIM domain: ADK14524.1, sbcD, sbcCD, topA3, recQ, polA
Mixed, incl. Aminoacyl-tRNA editing domain, and DNA binding HTH domain, AraC-type: ADK15042.1, ADK15043.1, ADK15044.1, ADK15045.1, ADK15046.1
Mixed, incl. Solute carrier family 35, and Phenazine biosynthesis-like protein: ADK15002.1, fur4, ADK15004.1, ADK15005.1, ADK15006.1
Mixed, incl. HTH ArsR-type DNA-binding domain, and 4Fe-4S binding domain: ADK14883.1, ADK16001.1, ADK16002.1, ADK16003.1, ADK16004.1, crp2, ADK16006.1, ADK16008.1, ADK16009.1, ADK16010.1, ADK16011.1
Mixed, incl. 4Fe-4S binding domain, and SHOCT domain: crp2, ADK16006.1, ADK16008.1, ADK16009.1, ADK16010.1, ADK16011.1
HTH ArsR-type DNA-binding domain, and Thioredoxin: ADK14883.1, ADK16001.1, ADK16002.1, ADK16003.1, ADK16004.1
Mixed, incl. Vitamin B6 metabolic process, and Potassium transport: ADK14417.1, ADK14418.1, ADK14419.1, ADK16273.1, ADK16975.1, kdpD, ADK16977.1, kdpC, kdpB, kdpA, ADK16981.1, pdxS, pdxT
Potassium transport, and Domain present in phytochromes and cGMP-specific phosphodiesterases.: ADK16975.1, kdpD, kdpC, kdpB, kdpA
Amine-lyase activity, and Coenzyme F420 binding: ADK14417.1, ADK14418.1, ADK14419.1, ADK16273.1, pdxS, pdxT
Mixed, incl. Glycerolipid metabolism, and ABC transporter-like, ATP-binding domain: murG1, ADK13545.1, ADK13546.1, ADK13945.1, ADK14647.1, ADK15027.1, ADK15028.1, ADK15029.1, mprF, ADK15031.1, ADK15032.1, ADK15523.1, ADK15524.1, ADK15525.1, ADK15526.1, ADK15560.1, ADK15561.1, ADK15566.1, ADK15569.1, ADK15570.1, ADK15571.1, ADK15627.1, ADK15628.1, ADK15629.1, ADK15632.1, ADK16269.1, ADK16270.1, ADK16346.1, ADK16347.1, ADK16348.1, ADK16349.1
Mostly uncharacterized, incl. UspA, and ABC-2 type transporter: ADK13545.1, ADK13546.1, ADK15523.1, ADK15524.1, ADK15525.1, ADK15526.1, ADK15569.1, ADK15570.1, ADK15571.1, ADK16346.1, ADK16347.1, ADK16348.1, ADK16349.1
Mixed, incl. UspA, and ABC-2 type transporter: ADK15523.1, ADK15524.1, ADK15525.1, ADK15526.1, ADK16346.1, ADK16347.1, ADK16348.1, ADK16349.1
